Clusters of the STRING functional association network
Organism: Enterococcus durans
Each line gives the genes, then the name.

xerD_2, LIU_06340, scpA, scpB, rluB_1 -> Chromosome partition, and Pseudouridine synthase, RsuA/RluB/E/F
dnaG, rpoD, LIU_06320, yitL, fur -> Mixed, incl. Sigma factor, and DNA helicase DnaB, N-terminal/DNA primase DnaG, C-terminal
suaB, LIU_06410, LIU_06415, LIU_06420, cmk, engA, hupA -> Mixed, incl. RecQ zinc-binding, and Chromosome condensation
LIU_03000, LIU_03005, LIU_03010, LIU_03015, LIU_03020 -> Mixed, incl. HTH-like domain, and AAA domain (dynein-related subfamily)
LIU_10605, glyS, glyQ, recO, dgkA, ybeY, LIU_10640, ybeZ, yqeY, zur, yqfL -> Mixed, incl. glycyl-tRNA aminoacylation, and HDIG domain
recO, dgkA, ybeY, LIU_10640, ybeZ -> Mixed, incl. HDIG domain, and K Homology domain, type 1 superfamily
LIU_06610, gyrB-2, parC, pflB, pflA, LIU_06640 -> Mixed, incl. DNA topoisomerase, type IIA-like domain superfamily, and Organic radical
uspA4, LIU_03630, LIU_03635, LIU_03645, LIU_03650, prmA, rsmE, LIU_03665, dtd, LIU_05070, LIU_05080 -> Mixed, incl. DNA N-glycosylase activity, and TGS domain
LIU_03645, LIU_03650, prmA, rsmE, LIU_03665, dtd -> Mixed, incl. TGS domain, and Protein alkylation
alaS, LIU_09460, LIU_09465, sppA, LIU_09475 -> Mixed, incl. RDD family, and Adaptive Immune System
guaA, purA, guaB_2, purR, glyA, folD, thyA, dfrD_1, afr, LIU_06940, LIU_06950, LIU_06955, xpt, ygfU, purE, purK, purB, purC, yexA, purQ, purL, purF, purM, purN, purH, purD, guaC, cspC, fhs, LIU_07765, LIU_07770, lspA, LIU_07780, pyrR, pyrP, pyrB, pyrC, carA, carB, pyrK, pyrD, pyrF, pyrE, pyrD-2, folA, pbuG_3 -> Ribonucleoside monophosphate biosynthetic process, and One carbon pool by folate
guaA, purA, guaB_2, purR, glyA, folD, thyA, dfrD_1, purE, purK, purB, purC, yexA, purQ, purL, purF, purM, purN, purH, purD, guaC, cspC, fhs, LIU_07765, LIU_07770, lspA, LIU_07780, pyrR, pyrP, pyrB, pyrC, carA, carB, pyrK, pyrD, pyrF, pyrE, pyrD-2, folA, pbuG_3 -> Ribonucleoside monophosphate biosynthetic process, and One carbon pool by folate
guaA, purA, guaB_2, purR, glyA, folD, thyA, dfrD_1, purE, purK, purB, purC, yexA, purQ, purL, purF, purM, purN, purH, purD, guaC, fhs, folA, pbuG_3 -> Purine biosynthesis, and One-carbon metabolism
guaA, purA, guaB_2, purE, purK, purB, purC, yexA, purQ, purL, purF, purM, purN, purH, purD, guaC -> Purine biosynthesis
purE, purK, purC, yexA, purQ, purL, purF, purM, purN, purH, purD -> De novo IMP biosynthetic process
purF, purM, purN, purH, purD -> De novo IMP biosynthetic process
guaA, purA, guaB_2, purB, guaC -> GMP biosynthesis, and De novo AMP biosynthetic process
glyA, folD, thyA, dfrD_1, fhs, folA -> One-carbon metabolism
cspC, LIU_07765, LIU_07770, lspA, LIU_07780, pyrR, pyrP, pyrB, pyrC, carA, carB, pyrK, pyrD, pyrF, pyrE, pyrD-2 -> De novo UMP biosynthetic process, and Xanthine/uracil permease
pyrR, pyrP, pyrB, pyrC, carA, carB, pyrK, pyrD, pyrF, pyrE, pyrD-2 -> De novo UMP biosynthetic process
pyrB, pyrC, carA, carB, pyrF, pyrE -> De novo UMP biosynthetic process
cspC, LIU_07765, LIU_07770, lspA, LIU_07780 -> Mixed, incl. Pseudouridine synthase, RluC/RluD, and Cold shock protein domain
afr, LIU_06940, LIU_06950, LIU_06955, xpt, ygfU -> Mixed, incl. Xanthine/uracil permease, and Purine salvage
gshAB, argH, argG, proB, proC, metK, LIU_02740, mtnN, LIU_04205, alaT, LIU_07265, mscS, LIU_07460, LIU_07590, LIU_09245, argR_2, LIU_10070, LIU_10190, LIU_12020, patA, LIU_13000, LIU_13005, asd, dapH, dapB, dapA, dapF, lysA, LIU_13050, LIU_13055, luxS -> Alpha-amino acid biosynthetic process, and Cysteine and methionine metabolism
argH, argG, proB, proC, LIU_02740, LIU_07265, argR_2, patA, LIU_13000, LIU_13005, asd, dapH, dapB, dapA, dapF, lysA -> Lysine metabolic process, and Glutamine family amino acid biosynthetic process
patA, LIU_13005, asd, dapH, dapF, lysA -> Lysine biosynthesis, and Amino acid kinase activity
argH, argG, proB, proC, LIU_02740, argR_2 -> Glutamine family amino acid biosynthetic process
gshAB, metK, mtnN, LIU_04205, alaT, mscS, LIU_07460, LIU_07590, LIU_09245, LIU_10070, LIU_10190, LIU_12020, LIU_13050, LIU_13055, luxS -> Cysteine and methionine metabolism
metK, mtnN, LIU_04205, LIU_07590, LIU_09245, LIU_10190, LIU_12020, LIU_13050, LIU_13055, luxS -> Cysteine and methionine metabolism
LIU_04205, LIU_07590, LIU_12020, LIU_13050, LIU_13055 -> Cysteine metabolic process, and Putative C-S lyase
gshAB, alaT, mscS, LIU_07460, LIU_10070 -> Valine, leucine and isoleucine biosynthesis, and Glutathione metabolic process
radA, LIU_02010, LIU_02020, cysS, mrnC, LIU_02040, LIU_02050, sigH, LIU_02060, ipk, LIU_02125, LIU_05485, LIU_08510, niaX, rsmA, rnmV, ycfH, LIU_12310, LIU_12315, LIU_12320 -> Mixed, incl. Isoprenoid metabolic process, and rRNA processing
radA, LIU_02010, LIU_02020, cysS, mrnC, LIU_02040, LIU_02050, sigH, LIU_02060, ipk, LIU_02125, LIU_05485, LIU_08510 -> Mixed, incl. Isoprene biosynthesis, and TRAM domain
radA, LIU_02010, LIU_02020, cysS, mrnC, LIU_02040 -> Mixed, incl. TRAM domain, and Ribonuclease III family
niaX, rsmA, rnmV, ycfH, LIU_12320 -> TatD related DNase, and rRNA processing
LIU_00485, nadR, LIU_00495, LIU_00500, LIU_00505, LIU_00510, mscL, LIU_02075, LIU_02080, LIU_02085, pgsA_2, cinA, LIU_02875, nadA, LIU_12080, LIU_12090, nadE, LIU_12555, LIU_12560, LIU_12565, ppnK -> Mixed, incl. Nicotinate and nicotinamide metabolism, and Peptidase M16, C-terminal
LIU_00500, mscL, LIU_02075, LIU_02080, LIU_02085, pgsA_2, cinA, LIU_02875, nadA, LIU_12080, LIU_12090, nadE, LIU_12555, LIU_12560, LIU_12565, ppnK -> Mixed, incl. Nicotinate and nicotinamide metabolism, and Peptidase M16, C-terminal
LIU_00500, cinA, nadA, LIU_12080, LIU_12090, nadE, LIU_12555, LIU_12560, LIU_12565, ppnK -> Pyridine nucleotide biosynthetic process, and NAD+ binding
LIU_00500, cinA, nadE, LIU_12555, ppnK -> Pyridine nucleotide biosynthetic process
mscL, LIU_02075, LIU_02080, LIU_02085, pgsA_2, LIU_02875 -> Peptidase M16, C-terminal, and CDP-alcohol phosphatidyltransferase
